EMBL GEMs Pseudomonas flexibilis JCM 14085: Alanine and Aspartate Metabolism
Organism: Pseudomonas flexibilis JCM 14085
8 reactions and 12 genes.
The model file names no subsystems; reactions are grouped by the subsystem or pathway that their identifiers have in BiGG, VMH, KEGG or MetaCyc, so a group may be only a fragment of its pathway.

1. Alanine racemase (ALAR), EC 5.1.1.1
   L-Alanine ⇌ D-Alanine  (cytosol)
   Genes: WP_039606577.1

2. D-Amino acid dehydrogenase (DAAD), EC 1.4.99.1
   D-Alanine + FAD + H2O → FADH2 + Ammonium + Pyruvate  (cytosol)
   Genes: WP_039561300.1

3. L-alanine transaminase (ALATA_L), EC 2.6.1.2
   2-Oxoglutarate + L-Alanine ⇌ L-Glutamate + Pyruvate  (cytosol)
   Genes: WP_027588962.1 or WP_027589789.1 or WP_027591781.1

4. Aspartate transaminase (ASPTA), EC 2.6.1.1
   2-Oxoglutarate + L-Aspartate ⇌ L-Glutamate + Oxaloacetate  (cytosol)
   Genes: WP_027588962.1 or WP_039605812.1 or WP_039606082.1 or WP_052237629.1

5. Aspartate semialdehyde dehydrogenase  irreversible (ASADi), EC 1.2.1.11
   4-Phospho-L-aspartate + H+ + NADPH → L-Aspartate 4-semialdehyde + NADP+ + Phosphate  (cytosol)
   Genes: WP_027590144.1

6. L-asparaginase (ASNN), EC 3.5.1.38
   L-Asparagine + H2O → L-Aspartate + Ammonium  (cytosol)
   Genes: WP_039561174.1

7. Asparagine synthase (glutamine-hydrolysing) (ASNS1), EC 6.3.5.4
   L-Aspartate + ATP + L-Glutamine + H2O → AMP + L-Asparagine + L-Glutamate + H+ + Diphosphate  (cytosol)
   Genes: WP_039606245.1

8. L-aspartate oxidase (ASPO1), EC 1.4.3.2
   L-Aspartate + H2O + O2 → Hydrogen peroxide + Ammonium + Oxaloacetate  (cytosol)
   Genes: WP_027589474.1